One subsystem of EMBL GEMs Maritimibacter alkaliphilus HTCC2654, a genome-scale metabolic model of Maritimibacter alkaliphilus HTCC2654: 9 reactions and 7 genes.
The model file names no subsystems; reactions are grouped by the subsystem or pathway that their identifiers have in BiGG, VMH, KEGG or MetaCyc, so a group may be only a fragment of its pathway.

- Coenzyme A + 4 H+ + O-Succinylbenzoyl-CoA <-> Succinyl-CoA + Benzoyl-CoA in the cytosol. Benzoylsuccinyl-CoA thiolase, no gene assigned.
- 4 H+ + Succinyl-CoA + Benzoate <-> Succinate + Benzoyl-CoA in the cytosol. Succinyl:benzoate CoA transferase, encoded by WP_008330742.1.
- 4-Hydroxybenzoate + Succinyl-CoA <-> Succinate + 4 hydroxybenoyl CoA in the cytosol. Succinyl:4-hydroxybenzoate CoA transferase, encoded by WP_008330742.1.
- 6 H+ + 4 hydroxybenoyl CoA + Ferredoxin (reduced form 4:2) -> H2O + Benzoyl-CoA + Ferredoxin (oxidized form 4:2) in the cytosol. 4-hydroxybenzoylCoA reducatse, encoded by WP_008327844.1 and WP_008329172.1 and WP_040884415.1.
- Nicotinamide adenine dinucleotide + Benzyl alcohol <-> H+ + Nicotinamide adenine dinucleotide - reduced + Benzaldehyde in the cytosol. Benzyl alcohol dehydrogenase (EC 1.1.1.90), no gene assigned.
- H2O + Nicotinamide adenine dinucleotide + Benzaldehyde -> 2 H+ + Nicotinamide adenine dinucleotide - reduced + Benzoate in the cytosol. Benzaldehyde dehydrogenase (EC 1.2.1.29), encoded by WP_008330244.1.
- ATP + Coenzyme A + 4 H+ + Benzoate -> AMP + Diphosphate + Benzoyl-CoA in the cytosol. Benzoate CoA ligase (EC 6.2.1.25), encoded by WP_008330754.1.
- H2O + Nicotinamide adenine dinucleotide + 4-Hydroxybenzaldehyde -> 4-Hydroxybenzoate + 2 H+ + Nicotinamide adenine dinucleotide - reduced in the cytosol. VNDH 2 (EC 1.2.1.64), encoded by WP_008330244.1 or WP_008330256.1.
- 4-Hydroxybenzoate + ATP + Coenzyme A -> AMP + Diphosphate + 4 hydroxybenoyl CoA in the cytosol. 4-hydroxybenzoate--coenzyme A ligase (EC 6.2.1.27), encoded by WP_008330754.1.

Subsystem: Aromatic Compound degradation